Pyridoxal 5'-phosphate salvage in Ochrobactrum soli

Class: Cofactor metabolism. Proteins placed by automatic annotation (unreviewed entries).

Sub-pathway: pyridoxal 5'-phosphate from pyridoxine 5'-phosphate
Step 1 of 1: pyridoxal 5'-phosphate synthase (EC 1.4.3.5). Genes: pdxH (HKX02_00335, A0A849KE33)
  pyridoxine 5'-phosphate + O2 = pyridoxal 5'-phosphate + H2O2 [RHEA:15149]
  pyridoxamine 5'-phosphate + O2 + H2O = pyridoxal 5'-phosphate + H2O2 + NH4(+) [RHEA:15817]
